Coenzyme A biosynthesis in Caldichromatium japonicum

Class: Cofactor biosynthesis. Proteins placed by automatic annotation (unreviewed entries).

Sub-pathway: CoA from (R)-pantothenate
Step 1 of 5: pantothenate kinase (EC 2.7.1.33). Genes: coaX (GWK36_13355, A0A6G7VFP1)
  (R)-pantothenate + ATP = (R)-4'-phosphopantothenate + ADP + H(+) [RHEA:16373]
Step 3 of 5: phosphopantothenoylcysteine decarboxylase (EC 4.1.1.36); phosphopantothenate--cysteine ligase (CTP) (EC 6.3.2.5). Genes: coaBC (GWK36_14460, A0A6G7VGJ2)
  N-[(R)-4-phosphopantothenoyl]-L-cysteine + H(+) = (R)-4'-phosphopantetheine + CO2 [RHEA:16793]
  (R)-4'-phosphopantothenate + L-cysteine + CTP = N-[(R)-4-phosphopantothenoyl]-L-cysteine + CMP + diphosphate + H(+) [RHEA:19397]
Step 4 of 5: pantetheine-phosphate adenylyltransferase (EC 2.7.7.3). Genes: coaD (GWK36_01655, A0A6G7VAV2)
  (R)-4'-phosphopantetheine + ATP + H(+) = 3'-dephospho-CoA + diphosphate [RHEA:19801]
Step 5 of 5: dephospho-CoA kinase (EC 2.7.1.24). Genes: coaE (GWK36_13490, A0A6G7VGW7)
  3'-dephospho-CoA + ATP = ADP + CoA + H(+) [RHEA:18245]
